# 17 > 2 > 20 > 1

Organism: Solanum tuberosum
Source: MapMan bin assignment (Mercator4 v7, UniTato)

Genes assigned to this bin (2):
- Soltu.DM.02G028840
- Soltu.DM.10G002390

Identifier: 17.2.20.1
Parent bin: Protein biosynthesis > aminoacyl-tRNA formation > phenylalanine-tRNA ligase heterodimer
